Organism: Salvia bowleyana
Source: MapMan bin assignment (PLAZA 5.0)

Copper-containing amine oxidase (5):
SalBow2G0917, SalBow2G1356, SalBow2G3512, SalBow6G0161, SalBow6G0759

FAD-dependent oxidase activities (5):
SalBow7G0178, SalBow6G6598, SalBow5G4219, SalBow5G4283, SalBow6G2655

MapMan bin: Polyamine metabolism > polyamine degradation
Identifier: 8.5
Parent bin: Polyamine metabolism
Child terms with annotated genes: Polyamine metabolism > polyamine degradation > copper-containing amine oxidase (CuAO) (5); Polyamine metabolism > polyamine degradation > FAD-dependent polyamine oxidase activities (5)
